A KEGG organism pathway
Organism: Nocardia sputorum (Prokaryotes > Bacteria > Actinomycetota > Nocardia)
Projected from a reference pathway through KEGG orthologs, so not all of it need apply to this organism.

## Reaction sequence 1
1) Propanoyl-CoA => (S)-Methylmalonyl-CoA. ATP + Propanoyl-CoA + HCO3- <=> ADP + Orthophosphate + (S)-Methylmalonyl-CoA (R01859, EC 6.4.1.3). Catalysed by acetyl-CoA/propionyl-CoA/long-chain acyl-CoA carboxylase, biotin carboxylase, biotin carboxyl carrier protein: IFM12276_52790; acetyl-CoA/propionyl-CoA carboxylase carboxyl transferase subunit: IFM12276_46200; propionyl-CoA/long-chain acyl-CoA carboxylase carboxyl transferase subunit: IFM12276_52740; acyl-CoA carboxylase epsilon subunit: IFM12276_52750.
2) (S)-Methylmalonyl-CoA <=> (R)-Methylmalonyl-CoA. (R)-Methylmalonyl-CoA <=> (S)-Methylmalonyl-CoA (R02765, EC 5.1.99.1). Catalysed by methylmalonyl-CoA/ethylmalonyl-CoA epimerase: mce (IFM12276_51660).
3) (R)-Methylmalonyl-CoA <=> Succinyl-CoA (R00833, EC 5.4.99.2). Catalysed by methylmalonyl-CoA mutase: IFM12276_36590, IFM12276_36600.

## Reaction sequence 2 (genes listed for only part of it)
1) L-Leucine <=> 4-Methyl-2-oxopentanoate. L-Leucine + 2-Oxoglutarate <=> 4-Methyl-2-oxopentanoate + L-Glutamate (R01090, EC 2.6.1.42). Catalysed by branched-chain amino acid aminotransferase: IFM12276_45240, IFM12276_67310.
2) 4-Methyl-2-oxopentanoate + Enzyme N6-(lipoyl)lysine => [Dihydrolipoyllysine-residue (2-methylpropanoyl)transferase] S-(3-methylbutanoyl)dihydrolipoyllysine. 4-Methyl-2-oxopentanoate + Thiamin diphosphate <=> 3-Methyl-1-hydroxybutyl-ThPP + CO2 (R07601, EC 1.2.4.4). Catalysed by 2-oxoisovalerate dehydrogenase E1 component subunit alpha: IFM12276_52300; 2-oxoisovalerate dehydrogenase E1 component subunit beta: IFM12276_52310; 2-oxoisovalerate dehydrogenase E1 component: IFM12276_20660. Then: 3-Methyl-1-hydroxybutyl-ThPP + Enzyme N6-(lipoyl)lysine <=> [Dihydrolipoyllysine-residue (2-methylpropanoyl)transferase] S-(3-methylbutanoyl)dihydrolipoyllysine + Thiamin diphosphate (R07602, EC 1.2.4.4). Catalysed by 2-oxoisovalerate dehydrogenase E1 component subunit alpha: IFM12276_52300; 2-oxoisovalerate dehydrogenase E1 component subunit beta: IFM12276_52310; 2-oxoisovalerate dehydrogenase E1 component: IFM12276_20660.
3) [Dihydrolipoyllysine-residue (2-methylpropanoyl)transferase] S-(3-methylbutanoyl)dihydrolipoyllysine => 3-Methylbutanoyl-CoA + Enzyme N6-(dihydrolipoyl)lysine. 3-Methylbutanoyl-CoA + Enzyme N6-(dihydrolipoyl)lysine <=> CoA + [Dihydrolipoyllysine-residue (2-methylpropanoyl)transferase] S-(3-methylbutanoyl)dihydrolipoyllysine (R04097, EC 2.3.1.168). Catalysed by 2-oxoisovalerate dehydrogenase E2 component (dihydrolipoyl transacylase): IFM12276_52320.
4) Enzyme N6-(dihydrolipoyl)lysine => Enzyme N6-(lipoyl)lysine. Enzyme N6-(dihydrolipoyl)lysine + NAD+ <=> Enzyme N6-(lipoyl)lysine + NADH + H+ (R07618, EC 1.8.1.4). Catalysed by dihydrolipoyl dehydrogenase: IFM12276_29780, IFM12276_58840.
5) From the product of step 3: 3-Methylbutanoyl-CoA => 3-Methylcrotonyl-CoA. 3-Methylbutanoyl-CoA + FAD <=> 3-Methylcrotonyl-CoA + FADH2 (R04095, EC 1.3.8.7). Catalysed by acyl-CoA dehydrogenase: IFM12276_01300, IFM12276_11490, acd_1 (IFM12276_16160), IFM12276_19890, acd_2 (IFM12276_25720), IFM12276_30720, acd_3 (IFM12276_36440), IFM12276_37070, IFM12276_50760, fadE13 (IFM12276_59680).
6) 3-Methylcrotonyl-CoA => 3-Methylglutaconyl-CoA. ATP + 3-Methylcrotonyl-CoA + HCO3- <=> ADP + Orthophosphate + 3-Methylglutaconyl-CoA (R04138, EC 6.4.1.4). Catalysed by 3-methylcrotonyl-CoA carboxylase alpha subunit: IFM12276_04670; 3-methylcrotonyl-CoA carboxylase beta subunit: accD1 (IFM12276_04680).
7) 3-Methylglutaconyl-CoA <=> (S)-3-Hydroxy-3-methylglutaryl-CoA. Reaction R02085. No gene is listed for this step.
8) (S)-3-Hydroxy-3-methylglutaryl-CoA => Acetoacetate. (S)-3-Hydroxy-3-methylglutaryl-CoA <=> Acetyl-CoA + Acetoacetate (R01360, EC 4.1.3.4). Catalysed by hydroxymethylglutaryl-CoA lyase: IFM12276_09020.

## Further reactions
3-Methyl-2-oxobutanoic acid + Thiamin diphosphate => 2-Methyl-1-hydroxypropyl-ThPP. 3-Methyl-2-oxobutanoic acid + Thiamin diphosphate <=> 2-Methyl-1-hydroxypropyl-ThPP + CO2 (R07599, EC 1.2.4.4). Catalysed by 2-oxoisovalerate dehydrogenase E1 component subunit alpha: IFM12276_52300; 2-oxoisovalerate dehydrogenase E1 component subunit beta: IFM12276_52310; 2-oxoisovalerate dehydrogenase E1 component: IFM12276_20660.
2-Methyl-1-hydroxypropyl-ThPP + Enzyme N6-(lipoyl)lysine <=> [Dihydrolipoyllysine-residue (2-methylpropanoyl)transferase] S-(2-methylpropanoyl)dihydrolipoyllysine + Thiamin diphosphate (R07600, EC 1.2.4.4). Catalysed by 2-oxoisovalerate dehydrogenase E1 component subunit alpha: IFM12276_52300; 2-oxoisovalerate dehydrogenase E1 component subunit beta: IFM12276_52310; 2-oxoisovalerate dehydrogenase E1 component: IFM12276_20660.
(S)-3-Methyl-2-oxopentanoic acid + Thiamin diphosphate => 2-Methyl-1-hydroxybutyl-ThPP. (S)-3-Methyl-2-oxopentanoic acid + Thiamin diphosphate <=> 2-Methyl-1-hydroxybutyl-ThPP + CO2 (R07603, EC 1.2.4.4). Catalysed by 2-oxoisovalerate dehydrogenase E1 component subunit alpha: IFM12276_52300; 2-oxoisovalerate dehydrogenase E1 component subunit beta: IFM12276_52310; 2-oxoisovalerate dehydrogenase E1 component: IFM12276_20660.
Enzyme N6-(lipoyl)lysine + 2-Methyl-1-hydroxybutyl-ThPP => [Dihydrolipoyllysine-residue (2-methylpropanoyl)transferase] S-(2-methylbutanoyl)dihydrolipoyllysine + Thiamin diphosphate. 2-Methyl-1-hydroxybutyl-ThPP + Enzyme N6-(lipoyl)lysine <=> [Dihydrolipoyllysine-residue (2-methylpropanoyl)transferase] S-(2-methylbutanoyl)dihydrolipoyllysine + Thiamin diphosphate (R07604, EC 1.2.4.4). Catalysed by 2-oxoisovalerate dehydrogenase E1 component subunit alpha: IFM12276_52300; 2-oxoisovalerate dehydrogenase E1 component subunit beta: IFM12276_52310; 2-oxoisovalerate dehydrogenase E1 component: IFM12276_20660.
[Dihydrolipoyllysine-residue (2-methylpropanoyl)transferase] S-(2-methylbutanoyl)dihydrolipoyllysine => (S)-2-Methylbutanoyl-CoA + Enzyme N6-(dihydrolipoyl)lysine. (S)-2-Methylbutanoyl-CoA + Enzyme N6-(dihydrolipoyl)lysine <=> CoA + [Dihydrolipoyllysine-residue (2-methylpropanoyl)transferase] S-(2-methylbutanoyl)dihydrolipoyllysine (R03174, EC 2.3.1.168). Catalysed by 2-oxoisovalerate dehydrogenase E2 component (dihydrolipoyl transacylase): IFM12276_52320.
(S)-2-Methylbutanoyl-CoA => 2-Methylbut-2-enoyl-CoA. (S)-2-Methylbutanoyl-CoA + Acceptor <=> 2-Methylbut-2-enoyl-CoA + Reduced acceptor (R03172, EC 1.3.8.5, 1.3.8.7). Catalysed by acyl-CoA dehydrogenase: IFM12276_01300, IFM12276_11490, acd_1, IFM12276_19890, acd_2, IFM12276_30720, acd_3, IFM12276_37070, IFM12276_50760, fadE13; short-chain 2-methylacyl-CoA dehydrogenase: IFM12276_04660.
2-Methylbut-2-enoyl-CoA => (2S,3S)-3-Hydroxy-2-methylbutanoyl-CoA. (2S,3S)-3-Hydroxy-2-methylbutanoyl-CoA <=> 2-Methylbut-2-enoyl-CoA + H2O (R04204, EC 4.2.1.17). Catalysed by enoyl-CoA hydratase: paaG_4 (IFM12276_13150), IFM12276_18220, paaG_5 (IFM12276_29650), echA14 (IFM12276_30740), IFM12276_52120; 3-hydroxyacyl-CoA dehydrogenase / enoyl-CoA hydratase / 3-hydroxybutyryl-CoA epimerase: IFM12276_66880.
(2S,3S)-3-Hydroxy-2-methylbutanoyl-CoA <=> 2-Methylacetoacetyl-CoA. (2S,3S)-3-Hydroxy-2-methylbutanoyl-CoA + NAD+ <=> 2-Methylacetoacetyl-CoA + NADH + H+ (R04203, EC 1.1.1.35). Catalysed by 3-hydroxyacyl-CoA dehydrogenase / enoyl-CoA hydratase / 3-hydroxybutyryl-CoA epimerase: IFM12276_66880.
2-Methylacetoacetyl-CoA => Propanoyl-CoA + Acetyl-CoA. Propanoyl-CoA + Acetyl-CoA <=> CoA + 2-Methylacetoacetyl-CoA (R00927, EC 2.3.1.16). Catalysed by acetyl-CoA acyltransferase: IFM12276_01920, IFM12276_02100, IFM12276_09540, fadA (IFM12276_12440), IFM12276_53800, IFM12276_62120.
Acetyl-CoA <=> Acetoacetyl-CoA. 2 Acetyl-CoA <=> CoA + Acetoacetyl-CoA (R00238, EC 2.3.1.16, 2.3.1.9). Catalysed by acetyl-CoA C-acetyltransferase: IFM12276_01920, IFM12276_02100, ltp3 (IFM12276_02140), fadA3 (IFM12276_06790), atoB (IFM12276_34680), IFM12276_35710, IFM12276_51650, IFM12276_60950, fadA2 (IFM12276_61070), IFM12276_66870; acetyl-CoA acyltransferase: IFM12276_01920, IFM12276_02100, IFM12276_09540, fadA, IFM12276_53800, IFM12276_62120.
[Dihydrolipoyllysine-residue (2-methylpropanoyl)transferase] S-(2-methylpropanoyl)dihydrolipoyllysine => 2-Methylpropanoyl-CoA + Enzyme N6-(dihydrolipoyl)lysine. 2-Methylpropanoyl-CoA + Enzyme N6-(dihydrolipoyl)lysine <=> CoA + [Dihydrolipoyllysine-residue (2-methylpropanoyl)transferase] S-(2-methylpropanoyl)dihydrolipoyllysine (R02662, EC 2.3.1.168). Catalysed by 2-oxoisovalerate dehydrogenase E2 component (dihydrolipoyl transacylase): IFM12276_52320.
2-Methylpropanoyl-CoA => 2-Methylprop-2-enoyl-CoA. 2-Methylpropanoyl-CoA + Acceptor <=> 2-Methylprop-2-enoyl-CoA + Reduced acceptor (R02661, EC 1.3.8.5, 1.3.8.7). Catalysed by acyl-CoA dehydrogenase: IFM12276_01300, IFM12276_11490, acd_1, IFM12276_19890, acd_2, IFM12276_30720, acd_3, IFM12276_37070, IFM12276_50760, fadE13; short-chain 2-methylacyl-CoA dehydrogenase: IFM12276_04660.
2-Methylprop-2-enoyl-CoA => (S)-3-Hydroxyisobutyryl-CoA. 2-Methylprop-2-enoyl-CoA + H2O <=> (S)-3-Hydroxyisobutyryl-CoA (R04224, EC 4.2.1.17). Catalysed by enoyl-CoA hydratase: paaG_4, IFM12276_18220, paaG_5, echA14, IFM12276_52120; 3-hydroxyacyl-CoA dehydrogenase / enoyl-CoA hydratase / 3-hydroxybutyryl-CoA epimerase: IFM12276_66880.
(S)-3-Hydroxyisobutyrate <=> (S)-Methylmalonate semialdehyde. (S)-3-Hydroxyisobutyrate + NAD+ <=> (S)-Methylmalonate semialdehyde + NADH + H+ (R05066, EC 1.1.1.31). Catalysed by 3-hydroxyisobutyrate dehydrogenase: IFM12276_52130.
(S)-Methylmalonate semialdehyde => Methylmalonate. (S)-Methylmalonate semialdehyde + NAD+ + H2O <=> Methylmalonate + NADH + H+ (R03869, EC 1.2.1.3). Catalysed by aldehyde dehydrogenase (NAD+): IFM12276_35540, IFM12276_61290.
3-Methylcrotonyl-CoA <=> 3-Hydroxyisovaleryl-CoA. 3-Hydroxyisovaleryl-CoA <=> 3-Methylcrotonyl-CoA + H2O (R04137, EC 4.2.1.17). Catalysed by enoyl-CoA hydratase: paaG_4, IFM12276_18220, paaG_5, echA14, IFM12276_52120; 3-hydroxyacyl-CoA dehydrogenase / enoyl-CoA hydratase / 3-hydroxybutyryl-CoA epimerase: IFM12276_66880.
Acetoacetate => Acetoacetyl-CoA. ATP + Acetoacetate + CoA <=> AMP + Diphosphate + Acetoacetyl-CoA (R01357, EC 6.2.1.16). Catalysed by acetoacetyl-CoA synthetase: IFM12276_04630.
L-Valine <=> 3-Methyl-2-oxobutanoic acid. L-Valine + 2-Oxoglutarate <=> 3-Methyl-2-oxobutanoic acid + L-Glutamate (R01214, EC 2.6.1.42). Catalysed by branched-chain amino acid aminotransferase: IFM12276_45240, IFM12276_67310.
2-Methyl-3-oxopropanoate => Propanoyl-CoA. 2-Methyl-3-oxopropanoate + CoA + NAD+ <=> Propanoyl-CoA + CO2 + NADH + H+ (R00922, EC 1.2.1.27). Catalysed by malonate-semialdehyde dehydrogenase (acetylating) / methylmalonate-semialdehyde dehydrogenase: mmsA (IFM12276_16130), IFM12276_52170.
L-Isoleucine <=> (S)-3-Methyl-2-oxopentanoic acid. L-Isoleucine + 2-Oxoglutarate <=> (S)-3-Methyl-2-oxopentanoic acid + L-Glutamate (R02199, EC 2.6.1.42). Catalysed by branched-chain amino acid aminotransferase: IFM12276_45240, IFM12276_67310.

Name of this pathway: Valine, leucine and isoleucine degradation - Nocardia sputorum
KEGG pathway nspu00280
Class: Metabolism > Amino acid metabolism

## Modules complete in this genome
Propanoyl-CoA metabolism, propanoyl-CoA => succinyl-CoA (M00741)
